Vesicle trafficking > post-Golgi trafficking > target membrane fusion > membrane fusion complexes > non-SNARE-type phytolongin
Magnolia biondii, MapMan bin assignment (PLAZA 5.0)

Identifier: 22.3.5.1.6
Parent bin: Vesicle trafficking > post-Golgi trafficking > target membrane fusion > membrane fusion complexes

Genes assigned to this bin (4):
- MBI06_g10865_MAGBIO
- MBI06_g32150_MAGBIO
- MBI07_g37203_MAGBIO
- MBI01_g32680_MAGBIO
